Organism: Phaethon lepturus. Proteins placed by automatic annotation (unreviewed entries).

Member: 3-hydroxyisobutyrate dehydrogenase (EC 1.1.1.31). Genes: N335_05034 (A0A091UFY5)
  3-hydroxy-2-methylpropanoate + NAD(+) = 2-methyl-3-oxopropanoate + NADH + H(+) [RHEA:17681]
Member: 3-hydroxyisobutyryl-CoA hydrolase (EC 3.1.2.4). Genes: N335_03685 (A0A091TPD7)
  3-hydroxy-2-methylpropanoyl-CoA + H2O = 3-hydroxy-2-methylpropanoate + CoA + H(+) [RHEA:20888]

Pathway: L-valine degradation (amino-acid degradation) in Phaethon lepturus.
